Dimethylallyl diphosphate biosynthesis in Streptomyces antimycoticus

Class: Isoprenoid biosynthesis. Proteins placed by automatic annotation (unreviewed entries).

Sub-pathway: dimethylallyl diphosphate from (2E)-4-hydroxy-3-methylbutenyl diphosphate
Step 1 of 1: 4-hydroxy-3-methylbut-2-enyl diphosphate reductase (EC 1.17.7.4). Genes: ispH1 (SANT12839_025150, A0A4D4K6U4)
  isopentenyl diphosphate + 2 oxidized [2Fe-2S]-[ferredoxin] + H2O = (2E)-4-hydroxy-3-methylbut-2-enyl diphosphate + 2 reduced [2Fe-2S]-[ferredoxin] + 2 H(+) [RHEA:24488]
  dimethylallyl diphosphate + 2 oxidized [2Fe-2S]-[ferredoxin] + H2O = (2E)-4-hydroxy-3-methylbut-2-enyl diphosphate + 2 reduced [2Fe-2S]-[ferredoxin] + 2 H(+) [RHEA:24825]
Step 1 of 1: 4-hydroxy-3-methylbut-2-enyl diphosphate reductase (EC 1.17.7.4). Genes: ispH (SANT12839_060500, A0A4D4KEZ9)
  dimethylallyl diphosphate + 2 oxidized [2Fe-2S]-[ferredoxin] + H2O = (2E)-4-hydroxy-3-methylbut-2-enyl diphosphate + 2 reduced [2Fe-2S]-[ferredoxin] + 2 H(+) [RHEA:24825]
  isopentenyl diphosphate + 2 oxidized [2Fe-2S]-[ferredoxin] + H2O = (2E)-4-hydroxy-3-methylbut-2-enyl diphosphate + 2 reduced [2Fe-2S]-[ferredoxin] + 2 H(+) [RHEA:24488]

Sub-pathway: dimethylallyl diphosphate from isopentenyl diphosphate
Step 1 of 1: isopentenyl-diphosphate Delta-isomerase (EC 5.3.3.2). Genes: idi (SANT12839_076200, A0A4D4KJS1)
  isopentenyl diphosphate = dimethylallyl diphosphate [RHEA:23284]
